Valine, leucine and isoleucine degradation - Gulosibacter sediminis
KEGG pathway gsd00280
Organism: Gulosibacter sediminis (Prokaryotes > Bacteria > Actinomycetota > Gulosibacter)
Projected from a reference pathway through KEGG orthologs, so not all of it need apply to this organism.
Class: Metabolism > Amino acid metabolism

## Leucine degradation, leucine => acetoacetate + acetyl-CoA (module M00036, partly present)
Step 1: L-Leucine <=> 4-Methyl-2-oxopentanoate. L-Leucine + 2-Oxoglutarate <=> 4-Methyl-2-oxopentanoate + L-Glutamate (R01090, EC 2.6.1.42). Catalysed by branched-chain amino acid aminotransferase: M3M28_02100.
Step 2: 4-Methyl-2-oxopentanoate + Enzyme N6-(lipoyl)lysine => [Dihydrolipoyllysine-residue (2-methylpropanoyl)transferase] S-(3-methylbutanoyl)dihydrolipoyllysine. 4-Methyl-2-oxopentanoate + Thiamin diphosphate <=> 3-Methyl-1-hydroxybutyl-ThPP + CO2 (R07601, EC 1.2.4.4). Catalysed by 2-oxoisovalerate dehydrogenase E1 component subunit alpha: M3M28_11275, M3M28_12145; 2-oxoisovalerate dehydrogenase E1 component subunit beta: M3M28_11270, M3M28_12140; 2-oxoisovalerate dehydrogenase E1 component: M3M28_00355. Then: 3-Methyl-1-hydroxybutyl-ThPP + Enzyme N6-(lipoyl)lysine <=> [Dihydrolipoyllysine-residue (2-methylpropanoyl)transferase] S-(3-methylbutanoyl)dihydrolipoyllysine + Thiamin diphosphate (R07602, EC 1.2.4.4). Catalysed by 2-oxoisovalerate dehydrogenase E1 component subunit alpha: M3M28_11275, M3M28_12145; 2-oxoisovalerate dehydrogenase E1 component subunit beta: M3M28_11270, M3M28_12140; 2-oxoisovalerate dehydrogenase E1 component: M3M28_00355.
Step 3: [Dihydrolipoyllysine-residue (2-methylpropanoyl)transferase] S-(3-methylbutanoyl)dihydrolipoyllysine => 3-Methylbutanoyl-CoA + Enzyme N6-(dihydrolipoyl)lysine. 3-Methylbutanoyl-CoA + Enzyme N6-(dihydrolipoyl)lysine <=> CoA + [Dihydrolipoyllysine-residue (2-methylpropanoyl)transferase] S-(3-methylbutanoyl)dihydrolipoyllysine (R04097, EC 2.3.1.168). Catalysed by 2-oxoisovalerate dehydrogenase E2 component (dihydrolipoyl transacylase): M3M28_11265, M3M28_12135.
Step 4: Enzyme N6-(dihydrolipoyl)lysine => Enzyme N6-(lipoyl)lysine. Enzyme N6-(dihydrolipoyl)lysine + NAD+ <=> Enzyme N6-(lipoyl)lysine + NADH + H+ (R07618, EC 1.8.1.4). Catalysed by dihydrolipoyl dehydrogenase: lpdA (M3M28_06185).
Step 5: From the product of step 3: 3-Methylbutanoyl-CoA => 3-Methylcrotonyl-CoA. Reaction R04095. No gene is listed for this step.
Step 6: 3-Methylcrotonyl-CoA => 3-Methylglutaconyl-CoA. Reaction R04138. No gene is listed for this step.
Step 7: 3-Methylglutaconyl-CoA <=> (S)-3-Hydroxy-3-methylglutaryl-CoA. Reaction R02085. No gene is listed for this step.
Step 8: (S)-3-Hydroxy-3-methylglutaryl-CoA => Acetoacetate. (S)-3-Hydroxy-3-methylglutaryl-CoA <=> Acetyl-CoA + Acetoacetate (R01360, EC 4.1.3.4). Catalysed by hydroxymethylglutaryl-CoA lyase: M3M28_08485.

## Further reactions
* Propanoyl-CoA => (S)-Methylmalonyl-CoA. ATP + Propanoyl-CoA + HCO3- <=> ADP + Orthophosphate + (S)-Methylmalonyl-CoA (R01859, EC 6.4.1.3). Catalysed by acetyl-CoA/propionyl-CoA/long-chain acyl-CoA carboxylase, biotin carboxylase, biotin carboxyl carrier protein: M3M28_10205, M3M28_10315; propionyl-CoA/long-chain acyl-CoA carboxylase carboxyl transferase subunit: M3M28_10270.
* 3-Methyl-2-oxobutanoic acid + Thiamin diphosphate => 2-Methyl-1-hydroxypropyl-ThPP. 3-Methyl-2-oxobutanoic acid + Thiamin diphosphate <=> 2-Methyl-1-hydroxypropyl-ThPP + CO2 (R07599, EC 1.2.4.4). Catalysed by 2-oxoisovalerate dehydrogenase E1 component subunit alpha: M3M28_11275, M3M28_12145; 2-oxoisovalerate dehydrogenase E1 component subunit beta: M3M28_11270, M3M28_12140; 2-oxoisovalerate dehydrogenase E1 component: M3M28_00355.
* 2-Methyl-1-hydroxypropyl-ThPP + Enzyme N6-(lipoyl)lysine <=> [Dihydrolipoyllysine-residue (2-methylpropanoyl)transferase] S-(2-methylpropanoyl)dihydrolipoyllysine + Thiamin diphosphate (R07600, EC 1.2.4.4). Catalysed by 2-oxoisovalerate dehydrogenase E1 component subunit alpha: M3M28_11275, M3M28_12145; 2-oxoisovalerate dehydrogenase E1 component subunit beta: M3M28_11270, M3M28_12140; 2-oxoisovalerate dehydrogenase E1 component: M3M28_00355.
* (S)-3-Methyl-2-oxopentanoic acid + Thiamin diphosphate => 2-Methyl-1-hydroxybutyl-ThPP. (S)-3-Methyl-2-oxopentanoic acid + Thiamin diphosphate <=> 2-Methyl-1-hydroxybutyl-ThPP + CO2 (R07603, EC 1.2.4.4). Catalysed by 2-oxoisovalerate dehydrogenase E1 component subunit alpha: M3M28_11275, M3M28_12145; 2-oxoisovalerate dehydrogenase E1 component subunit beta: M3M28_11270, M3M28_12140; 2-oxoisovalerate dehydrogenase E1 component: M3M28_00355.
* Enzyme N6-(lipoyl)lysine + 2-Methyl-1-hydroxybutyl-ThPP => [Dihydrolipoyllysine-residue (2-methylpropanoyl)transferase] S-(2-methylbutanoyl)dihydrolipoyllysine + Thiamin diphosphate. 2-Methyl-1-hydroxybutyl-ThPP + Enzyme N6-(lipoyl)lysine <=> [Dihydrolipoyllysine-residue (2-methylpropanoyl)transferase] S-(2-methylbutanoyl)dihydrolipoyllysine + Thiamin diphosphate (R07604, EC 1.2.4.4). Catalysed by 2-oxoisovalerate dehydrogenase E1 component subunit alpha: M3M28_11275, M3M28_12145; 2-oxoisovalerate dehydrogenase E1 component subunit beta: M3M28_11270, M3M28_12140; 2-oxoisovalerate dehydrogenase E1 component: M3M28_00355.
* [Dihydrolipoyllysine-residue (2-methylpropanoyl)transferase] S-(2-methylbutanoyl)dihydrolipoyllysine => (S)-2-Methylbutanoyl-CoA + Enzyme N6-(dihydrolipoyl)lysine. (S)-2-Methylbutanoyl-CoA + Enzyme N6-(dihydrolipoyl)lysine <=> CoA + [Dihydrolipoyllysine-residue (2-methylpropanoyl)transferase] S-(2-methylbutanoyl)dihydrolipoyllysine (R03174, EC 2.3.1.168). Catalysed by 2-oxoisovalerate dehydrogenase E2 component (dihydrolipoyl transacylase): M3M28_11265, M3M28_12135.
* 2-Methylbut-2-enoyl-CoA => (2S,3S)-3-Hydroxy-2-methylbutanoyl-CoA. (2S,3S)-3-Hydroxy-2-methylbutanoyl-CoA <=> 2-Methylbut-2-enoyl-CoA + H2O (R04204, EC 4.2.1.17). Catalysed by enoyl-CoA hydratase: M3M28_03890.
* 2-Methylacetoacetyl-CoA => Propanoyl-CoA + Acetyl-CoA. Propanoyl-CoA + Acetyl-CoA <=> CoA + 2-Methylacetoacetyl-CoA (R00927, EC 2.3.1.16). Catalysed by acetyl-CoA acyltransferase: M3M28_07065, M3M28_03875.
* Acetyl-CoA <=> Acetoacetyl-CoA. 2 Acetyl-CoA <=> CoA + Acetoacetyl-CoA (R00238, EC 2.3.1.16, 2.3.1.9). Catalysed by acetyl-CoA C-acetyltransferase: M3M28_01505; acetyl-CoA acyltransferase: M3M28_07065, M3M28_03875.
* [Dihydrolipoyllysine-residue (2-methylpropanoyl)transferase] S-(2-methylpropanoyl)dihydrolipoyllysine => 2-Methylpropanoyl-CoA + Enzyme N6-(dihydrolipoyl)lysine. 2-Methylpropanoyl-CoA + Enzyme N6-(dihydrolipoyl)lysine <=> CoA + [Dihydrolipoyllysine-residue (2-methylpropanoyl)transferase] S-(2-methylpropanoyl)dihydrolipoyllysine (R02662, EC 2.3.1.168). Catalysed by 2-oxoisovalerate dehydrogenase E2 component (dihydrolipoyl transacylase): M3M28_11265, M3M28_12135.
* 2-Methylprop-2-enoyl-CoA => (S)-3-Hydroxyisobutyryl-CoA. 2-Methylprop-2-enoyl-CoA + H2O <=> (S)-3-Hydroxyisobutyryl-CoA (R04224, EC 4.2.1.17). Catalysed by enoyl-CoA hydratase: M3M28_03890.
* (S)-3-Hydroxyisobutyrate <=> (S)-Methylmalonate semialdehyde. (S)-3-Hydroxyisobutyrate + NAD+ <=> (S)-Methylmalonate semialdehyde + NADH + H+ (R05066, EC 1.1.1.31). Catalysed by 3-hydroxyisobutyrate dehydrogenase: M3M28_08755, M3M28_08795, M3M28_10565.
* (S)-Methylmalonate semialdehyde => Methylmalonate. (S)-Methylmalonate semialdehyde + NAD+ + H2O <=> Methylmalonate + NADH + H+ (R03869, EC 1.2.1.3). Catalysed by aldehyde dehydrogenase (NAD+): M3M28_08680.
* 3-Methylcrotonyl-CoA <=> 3-Hydroxyisovaleryl-CoA. 3-Hydroxyisovaleryl-CoA <=> 3-Methylcrotonyl-CoA + H2O (R04137, EC 4.2.1.17). Catalysed by enoyl-CoA hydratase: M3M28_03890.
* L-Valine <=> 3-Methyl-2-oxobutanoic acid. L-Valine + 2-Oxoglutarate <=> 3-Methyl-2-oxobutanoic acid + L-Glutamate (R01214, EC 2.6.1.42). Catalysed by branched-chain amino acid aminotransferase: M3M28_02100.
* 2-Methyl-3-oxopropanoate => Propanoyl-CoA. 2-Methyl-3-oxopropanoate + CoA + NAD+ <=> Propanoyl-CoA + CO2 + NADH + H+ (R00922, EC 1.2.1.27). Catalysed by malonate-semialdehyde dehydrogenase (acetylating) / methylmalonate-semialdehyde dehydrogenase: M3M28_00250.
* L-Isoleucine <=> (S)-3-Methyl-2-oxopentanoic acid. L-Isoleucine + 2-Oxoglutarate <=> (S)-3-Methyl-2-oxopentanoic acid + L-Glutamate (R02199, EC 2.6.1.42). Catalysed by branched-chain amino acid aminotransferase: M3M28_02100.
* L-3-Aminoisobutanoate <=> (S)-Methylmalonate semialdehyde. L-3-Aminoisobutanoate + 2-Oxoglutarate <=> (S)-Methylmalonate semialdehyde + L-Glutamate (R04188, EC 2.6.1.22). Catalysed by 4-aminobutyrate aminotransferase / (S)-3-amino-2-methylpropionate transaminase / 5-aminovalerate transaminase: gabT (M3M28_02110).
